Fatty acid degradation in Acidovorax sp. (strain JS42)
Subsystem of Path2Models BMID000000140574, a genome-scale metabolic model of Acidovorax sp. (strain JS42). It holds 33 reactions and 67 genes.
The model assigns no subsystems; reactions are grouped by the KEGG pathway of their KEGG reaction, so a group may be only a fragment of its pathway. Arrows are two-way because the pipeline did not curate directions.

1. Butanoyl-CoA:oxygen 2-oxidoreductase (MNXR54960_i), EC 1.3.3.6, 1.3.8.1, 1.3.8.7, 1.3.99.-, 1.3.99.2, 1.3.99.3
   H(+) + crotonoyl-CoA(4-) + FADH2 ⇌ H(+) + butanoyl-CoA + FAD  (intracellular)
   Genes: Ajs_1687 or Ajs_0062 or Ajs_0103 or Ajs_0230 or Ajs_0232 or Ajs_1777
   KEGG R01175

2. butanoyl-CoA:acetyl-CoA C-butanoyltransferase (MNXR343_i), EC 2.3.1.155, 2.3.1.16, 2.3.1.9
   CoA + 3-oxohexanoyl-CoA ⇌ acetyl-CoA(4-) + butanoyl-CoA  (intracellular)
   Genes: Ajs_0014 or Ajs_0105 or Ajs_0124 or Ajs_1685 or Ajs_1931 or Ajs_2073 or Ajs_2317 or Ajs_3548 or Ajs_3738 or Ajs_3776 or Ajs_0595
   KEGG R01177

3. Hexanoyl-CoA:acetyl-CoA C-acyltransferase (MNXR344_i), EC 2.3.1.155, 2.3.1.16, 2.3.1.9
   CoA + 3-oxooctanoyl-CoA ⇌ acetyl-CoA(4-) + hexanoyl-CoA  (intracellular)
   Genes: Ajs_0595
   KEGG R04747

4. Octanoyl-CoA:acetyl-CoA C-acyltransferase (MNXR345_i), EC 2.3.1.155, 2.3.1.16, 2.3.1.9
   CoA + 3-oxodecanoyl-CoA ⇌ acetyl-CoA(4-) + octanoyl-CoA(4-)  (intracellular)
   Genes: Ajs_0595
   KEGG R03778

5. Decanoyl-CoA:acetyl-CoA C-acyltransferase (MNXR346_i), EC 2.3.1.155, 2.3.1.16, 2.3.1.9
   CoA + 3-oxolauroyl-CoA ⇌ acetyl-CoA(4-) + decanoyl-CoA  (intracellular)
   Genes: Ajs_0595
   KEGG R04742

6. Lauroyl-CoA:acetyl-CoA C-acyltransferase (MNXR347_i), EC 2.3.1.155, 2.3.1.16, 2.3.1.9
   CoA + 3-oxotetradecanoyl-CoA ⇌ acetyl-CoA(4-) + lauroyl-CoA(4-)  (intracellular)
   Genes: Ajs_0595
   KEGG R03858

7. myristoyl-CoA:acetylCoA C-myristoyltransferase (MNXR348_i), EC 2.3.1.155, 2.3.1.16, 2.3.1.9
   CoA + 3-oxopalmitoyl-CoA(4-) ⇌ acetyl-CoA(4-) + myristoyl-CoA(4-)  (intracellular)
   Genes: Ajs_0595
   KEGG R03991

8. Acetyl-CoA:acetyl-CoA C-acetyltransferase (MNXR341_i), EC 2.3.1.16, 2.3.1.9
   CoA + acetoacetyl-CoA(4-) ⇌ 2 acetyl-CoA(4-)  (intracellular)
   Genes: Ajs_0014 or Ajs_0105 or Ajs_0124 or Ajs_1685 or Ajs_1931 or Ajs_2073 or Ajs_2317 or Ajs_3548 or Ajs_3738 or Ajs_3776
   KEGG R00238

9. Tetradecanoyl-CoA:(acceptor) 2,3-oxidoreductase (MNXR54965_i), EC 1.3.3.6, 1.3.8.7, 1.3.8.8, 1.3.8.9, 1.3.99.-, 1.3.99.13, 1.3.99.3
   H(+) + myristoyl-CoA(4-) + FAD ⇌ H(+) + FADH2 + trans-tetradec-2-enoyl-CoA  (intracellular)
   Genes: Ajs_0062 or Ajs_0103 or Ajs_0230 or Ajs_0232 or Ajs_1777
   KEGG R03990

10. (S)-3-Hydroxytetradecanoyl-CoA hydro-lyase (MNXR1870_i), EC 4.2.1.17, 4.2.1.74
   H2O + trans-tetradec-2-enoyl-CoA ⇌ (S)-3-hydroxytetradecanoyl-CoA  (intracellular)
   Genes: Ajs_0107 or Ajs_3623
   KEGG R04740

11. (S)-3-Hydroxytetradecanoyl-CoA:NAD+ oxidoreductase (MNXR2905_i), EC 1.1.1.211, 1.1.1.35
   H(+) + NADH(2-) + 3-oxotetradecanoyl-CoA ⇌ (S)-3-hydroxytetradecanoyl-CoA + NAD(+)  (intracellular)
   Genes: Ajs_0594 or Ajs_1684 or Ajs_3739
   KEGG R04739

12. (S)-3-Hydroxybutanoyl-CoA:NAD+ oxidoreductase (MNXR2899_i), EC 1.1.1.157, 1.1.1.211, 1.1.1.35
   H(+) + NADH(2-) + acetoacetyl-CoA(4-) ⇌ (S)-3-hydroxybutanoyl-CoA(4-) + NAD(+)  (intracellular)
   Genes: Ajs_0594 or Ajs_1684 or Ajs_3739 or Ajs_1781
   KEGG R01975

13. (S)-3-Hydroxybutanoyl-CoA hydro-lyase (MNXR1863_i), EC 4.2.1.-, 4.2.1.116, 4.2.1.17, 4.2.1.55
   H2O + crotonoyl-CoA(4-) ⇌ (S)-3-hydroxybutanoyl-CoA(4-)  (intracellular)
   Genes: Ajs_0107 or Ajs_3623 or MetaCyc_GHWE_110_MONOMER or MetaCyc_GHWE_1086_MONOMER or MetaCyc_GHWE_1803_MONOMER
   KEGG R03026

14. (S)-hydroxyhexanoyl-CoA:NAD+ oxidoreductase (MNXR2901_i), EC 1.1.1.211, 1.1.1.35
   H(+) + NADH(2-) + 3-oxohexanoyl-CoA ⇌ (S)-3-hydroxyhexanoyl-CoA + NAD(+)  (intracellular)
   Genes: Ajs_0594 or Ajs_1684 or Ajs_3739
   KEGG R04748

15. (S)-Hydroxyhexanoyl-CoA hydro-lyase (MNXR1866_i), EC 4.2.1.-, 4.2.1.17, 4.2.1.74
   H2O + trans-hex-2-enoyl-CoA ⇌ (S)-3-hydroxyhexanoyl-CoA  (intracellular)
   Genes: Ajs_0107 or Ajs_3623
   KEGG R04749

16. (S)-hydroxyoctanoyl-CoA:NAD+ oxidoreductase (MNXR2902_i), EC 1.1.1.211, 1.1.1.35
   H(+) + NADH(2-) + 3-oxooctanoyl-CoA ⇌ (S)-3-hydroxyoctanoyl-CoA + NAD(+)  (intracellular)
   Genes: Ajs_0594 or Ajs_1684 or Ajs_3739
   KEGG R04745

17. (S)-Hydroxyoctanoyl-CoA hydro-lyase (MNXR1867_i), EC 4.2.1.17, 4.2.1.74
   H2O + trans-oct-2-enoyl-CoA ⇌ (S)-3-hydroxyoctanoyl-CoA  (intracellular)
   Genes: Ajs_0107 or Ajs_3623
   KEGG R04746

18. (S)-hydroxydecanoyl-CoA:NAD+ oxidoreductase (MNXR2903_i), EC 1.1.1.211, 1.1.1.35
   H(+) + NADH(2-) + 3-oxodecanoyl-CoA ⇌ (S)-3-hydroxydecanoyl-CoA + NAD(+)  (intracellular)
   Genes: Ajs_0594 or Ajs_1684 or Ajs_3739
   KEGG R04743

19. (S)-Hydroxydecanoyl-CoA hydro-lyase (MNXR1868_i), EC 4.2.1.17, 4.2.1.74
   H2O + trans-dec-2-enoyl-CoA ⇌ (S)-3-hydroxydecanoyl-CoA  (intracellular)
   Genes: Ajs_0107 or Ajs_3623 or MetaCyc_GHWE_110_MONOMER or MetaCyc_GHWE_1086_MONOMER or MetaCyc_GHWE_1803_MONOMER or MetaCyc_GHWE_63_MONOMER or MetaCyc_GHWE_107_MONOMER or MetaCyc_GHWE_122_MONOMER or MetaCyc_GHWE_600_MONOMER or MetaCyc_GHWE_1706_MONOMER or MetaCyc_GHWE_2588_MONOMER or MetaCyc_GHWE_2854_MONOMER or MetaCyc_GHWE_3669_MONOMER or MetaCyc_GHWE_3783_MONOMER or MetaCyc_GHWE_3809_MONOMER
   KEGG R04744

20. (S)-3-hydroxydodecanoyl-CoA:NAD+ oxidoreductase (MNXR2904_i), EC 1.1.1.211, 1.1.1.35
   H(+) + NADH(2-) + 3-oxolauroyl-CoA ⇌ (S)-3-hydroxylauroyl-CoA + NAD(+)  (intracellular)
   Genes: Ajs_0594 or Ajs_1684 or Ajs_3739
   KEGG R04741

21. (S)-3-Hydroxydodecanoyl-CoA hydro-lyase (MNXR1869_i), EC 4.2.1.17, 4.2.1.74
   H2O + trans-dodec-2-enoyl-CoA(4-) ⇌ (S)-3-hydroxylauroyl-CoA  (intracellular)
   Genes: Ajs_0107 or Ajs_3623
   KEGG R04170

22. primary_alcohol:NAD+ oxidoreductase (MNXR5765_i), EC 1.1.1.1, 1.1.1.71
   H(+) + NADH(2-) + aldehyde ⇌ NAD(+) + a primary alcohol  (intracellular)
   Genes: Ajs_1375 or Ajs_1889 or Ajs_2098 or Ajs_2800 or MetaCyc_GHWE_334_MONOMER or MetaCyc_GHWE_647_MONOMER or MetaCyc_GHWE_960_MONOMER or MetaCyc_GHWE_1056_MONOMER or MetaCyc_GHWE_1167_MONOMER or MetaCyc_GHWE_1392_MONOMER or MetaCyc_GHWE_1719_MONOMER or MetaCyc_GHWE_1913_MONOMER or MetaCyc_GHWE_2123_MONOMER or MetaCyc_GHWE_2842_MONOMER or MetaCyc_GHWE_3933_MONOMER
   KEGG R00623, R07326

23. Aldehyde:NAD+ oxidoreductase (MNXR5569_i), EC 1.2.1.3, 1.2.1.5
   H2O + aldehyde + NAD(+) ⇌ 2 H(+) + NADH(2-) + fatty acid anion  (intracellular)
   Genes: Ajs_1126 or Ajs_1756 or Ajs_1890 or MetaCyc_GHWE_1134_MONOMER or MetaCyc_GHWE_2869_MONOMER or MetaCyc_GHWE_3238_MONOMER or MetaCyc_GHWE_1779_MONOMER or MetaCyc_GHWE_1914_MONOMER
   KEGG R00538, R00631

24. (S)-3-Hydroxyhexadecanoyl-CoA:NAD+ oxidoreductase (MNXR2906_i), EC 1.1.1.211, 1.1.1.35
   H(+) + NADH(2-) + 3-oxopalmitoyl-CoA(4-) ⇌ NAD(+) + (S)-3-hydroxypalmitoyl-CoA  (intracellular)
   Genes: Ajs_0594 or Ajs_1684 or Ajs_3739
   KEGG R04737

25. (S)-3-Hydroxyhexadecanoyl-CoA hydro-lyase (MNXR1871_i), EC 4.2.1.17, 4.2.1.74
   H2O + (E)-hexadec-2-enoyl-CoA ⇌ (S)-3-hydroxypalmitoyl-CoA  (intracellular)
   Genes: Ajs_0107 or Ajs_3623
   KEGG R04738

26. rubredoxin:NAD+ oxidoreductase (MNXR20782_i), EC 1.18.1.1, 1.18.1.3, 1.18.1.4
   H(+) + 2 a reduced rubredoxin + NAD(+) ⇌ NADH(2-) + 2 an oxidized rubredoxin  (intracellular)
   Genes: Ajs_0213 or Ajs_3089
   KEGG R02000

27. Lauroyl-CoA:(acceptor) 2,3-oxidoreductase (MNXR54964_i), EC 1.3.3.6, 1.3.8.7, 1.3.8.8, 1.3.99.-, 1.3.99.13, 1.3.99.3
   H(+) + lauroyl-CoA(4-) + FAD ⇌ H(+) + FADH2 + trans-dodec-2-enoyl-CoA(4-)  (intracellular)
   Genes: Ajs_0062 or Ajs_0103 or Ajs_0230 or Ajs_0232 or Ajs_1777
   KEGG R03857

28. Decanoyl-CoA:(acceptor) 2,3-oxidoreductase (MNXR54963_i), EC 1.3.3.6, 1.3.8.7, 1.3.8.8, 1.3.99.-, 1.3.99.13, 1.3.99.3
   H(+) + FADH2 + trans-dec-2-enoyl-CoA ⇌ H(+) + decanoyl-CoA + FAD  (intracellular)
   Genes: Ajs_0062 or Ajs_0103 or Ajs_0230 or Ajs_0232 or Ajs_1777
   KEGG R04754

29. Octanoyl-CoA:oxygen 2-oxidoreductase (MNXR54962_i), EC 1.3.3.6, 1.3.8.7, 1.3.8.8, 1.3.99.-, 1.3.99.13, 1.3.99.3
   H(+) + octanoyl-CoA(4-) + FAD ⇌ H(+) + FADH2 + trans-oct-2-enoyl-CoA  (intracellular)
   Genes: Ajs_0062 or Ajs_0103 or Ajs_0230 or Ajs_0232 or Ajs_1777
   KEGG R03777

30. Hexanoyl-CoA:(acceptor) 2,3-oxidoreductase (MNXR54961_i), EC 1.3.3.6, 1.3.8.1, 1.3.8.7, 1.3.8.8, 1.3.99.-, 1.3.99.13, 1.3.99.2, 1.3.99.3
   H(+) + FADH2 + trans-hex-2-enoyl-CoA ⇌ H(+) + hexanoyl-CoA + FAD  (intracellular)
   Genes: Ajs_1687 or Ajs_0062 or Ajs_0103 or Ajs_0230 or Ajs_0232 or Ajs_1777
   KEGG R04751

31. Glutaryl-CoA:(acceptor) 2,3-oxidoreductase (decarboxylating) (MNXR55598_i), EC 1.3.8.6, 1.3.99.7
   H(+) + CO(2) + crotonoyl-CoA(4-) + FADH2 ⇌ 2 H(+) + glutaryl-CoA(5-) + FAD  (intracellular)
   Genes: Ajs_2979
   KEGG R02487

32. Palmitoyl-CoA:oxygen 2-oxidoreductase (MNXR54966_i), EC 1.3.3.6, 1.3.8.7, 1.3.8.8, 1.3.8.9, 1.3.99.-, 1.3.99.13, 1.3.99.3
   H(+) + palmitoyl-CoA + FAD ⇌ H(+) + FADH2 + (E)-hexadec-2-enoyl-CoA  (intracellular)
   Genes: Ajs_0062 or Ajs_0103 or Ajs_0230 or Ajs_0232 or Ajs_1777
   KEGG R01279

33. Palmitate:CoA ligase (AMP-forming) (MNXR2003_i), EC 6.2.1.12, 6.2.1.3
   diphosphate(3-) + AMP + palmitoyl-CoA ⇌ palmitate + CoA + ATP  (intracellular)
   Genes: Ajs_0470 or Ajs_0653 or Ajs_2038 or Ajs_2318 or Ajs_3950
   KEGG R01280